Organism: Zostera marina
Source: MapMan bin assignment (PLAZA 5.0)

Genes assigned to this bin (39):
Zosma02g18130 Zosma04g04150 Zosma04g20770 Zosma05g02820 Zosma01g01230 Zosma06g06900 Zosma05g03420 Zosma05g18010 Zosma02g23240 Zosma01g06570 Zosma03g06910 Zosma01g27550 Zosma01g41740 Zosma05g31130 Zosma05g08910 Zosma01g07880 Zosma06g26120 Zosma02g24160 Zosma06g21710 Zosma05g07770 Zosma01g35470 Zosma05g32590 Zosma02g23710 Zosma05g25140 Zosma01g10600
Zosma02g06770 Zosma03g01520 Zosma01g41830 Zosma06g01820 Zosma05g02770 Zosma01g32940 Zosma05g06910 Zosma01g39430 Zosma04g23910 Zosma06g20200 Zosma05g04980 Zosma05g19040 Zosma06g24060 Zosma04g24260

MapMan bin: RNA biosynthesis > transcriptional regulation > bZIP  transcription factor superfamily > transcription factor (bZIP)
Identifier: 15.5.4.1
Parent bin: RNA biosynthesis > transcriptional regulation > bZIP  transcription factor superfamily
